A KEGG organism pathway
Organism: Thermococcus thioreducens (Prokaryotes > Archaea > Methanobacteriota > Thermococcus)
Derived from the reference map by orthology, which does not show that the pathway is active here.
Only part of this genome's gene assignments is listed here.

Reactions:
* Daidzin => Daidzein. Daidzin + H2O <=> Daidzein + beta-D-Glucose (R13051, EC 3.2.1.21). Catalysed by beta-glucosidase: A3L14_09740.
* Genistin => Genistein. Genistin + H2O <=> Genistein + beta-D-Glucose (R13052, EC 3.2.1.21). Catalysed by beta-glucosidase: A3L14_09740.
* Isoquercitrin => Quercetin. Isoquercitrin + H2O <=> Quercetin + beta-D-Glucose (R13065, EC 3.2.1.21). Catalysed by beta-glucosidase: A3L14_09740.
* Naringenin 7-O-beta-D-glucoside => Naringenin. Naringenin 7-O-beta-D-glucoside + H2O <=> Naringenin + beta-D-Glucose (R13081, EC 3.2.1.21). Catalysed by beta-glucosidase: A3L14_09740.

Name of this pathway: Degradation of flavonoids - Thermococcus thioreducens
KEGG pathway ttd00946
Class: Metabolism > Biosynthesis of other secondary metabolites
